Organism: Capsella grandiflora
Source: PlantRegMap
Method: promoter motif matches that lie in conserved elements or pass the FunTFBS conservation filter

Targets with a functional binding site (FunTFBS) (60):
Cagra.0110s0005 Cagra.0402s0042 Cagra.0434s0059 Cagra.0448s0023 Cagra.0487s0020 Cagra.0596s0006 Cagra.0736s0028 Cagra.0792s0004 Cagra.0844s0013 Cagra.0876s0010 Cagra.0887s0011 Cagra.0887s0012 Cagra.0891s0081 Cagra.0894s0014 Cagra.0925s0068 Cagra.0925s0074 Cagra.0993s0101 Cagra.0998s0007 Cagra.1125s0019 Cagra.1209s0006 Cagra.1211s0005 Cagra.1262s0033 Cagra.12778s0001 Cagra.1317s0034 Cagra.1317s0085
Cagra.1372s0003 Cagra.1626s0029 Cagra.1632s0025 Cagra.1671s0063 Cagra.1671s0129 Cagra.1822s0012 Cagra.2027s0008 Cagra.2098s0080 Cagra.2310s0019 Cagra.2346s0022 Cagra.2369s0001 Cagra.2374s0003 Cagra.2481s0007 Cagra.26283s0004 Cagra.3166s0077 Cagra.3264s0003 Cagra.3418s0014 Cagra.3628s0007 Cagra.3744s0002 Cagra.3802s0007 Cagra.4138s0010 Cagra.4247s0004 Cagra.4395s0062 Cagra.5557s0006 Cagra.5928s0001
Cagra.6054s0004 Cagra.6845s0007 Cagra.6942s0048 Cagra.6952s0011 Cagra.6952s0012 Cagra.7309s0002 Cagra.8807s0005 Cagra.9217s0020 Cagra.9217s0030 Cagra.9801s0015

Targets with a motif in a conserved element (197):
Cagra.0003s0034, Cagra.0004s0005, Cagra.0007s0077, Cagra.0007s0086, Cagra.0026s0038, Cagra.0026s0068, Cagra.0027s0003, Cagra.0050s0014, Cagra.0050s0074, Cagra.0053s0007, Cagra.0053s0008, Cagra.0084s0069, Cagra.0086s0063, Cagra.0094s0026, Cagra.0096s0001, Cagra.0096s0061, Cagra.0114s0079, Cagra.0147s0001, Cagra.0193s0006, Cagra.0202s0029, Cagra.0218s0001, Cagra.0248s0104, Cagra.0268s0010, Cagra.0301s0056, Cagra.0316s0007,
Cagra.0316s0046, Cagra.0334s0032, Cagra.0342s0045, Cagra.0342s0046, Cagra.0342s0047, Cagra.0352s0011, Cagra.0380s0049, Cagra.0402s0002, Cagra.0402s0020, Cagra.0402s0035, Cagra.0430s0028, Cagra.0447s0003, Cagra.0448s0009, Cagra.0448s0054, Cagra.0483s0021, Cagra.0483s0087, Cagra.0487s0009, Cagra.0534s0004, Cagra.0542s0011, Cagra.0566s0017, Cagra.0605s0061, Cagra.0608s0006, Cagra.0612s0054, Cagra.0622s0005, Cagra.0629s0021,
Cagra.0635s0015, Cagra.0664s0067, Cagra.0683s0002, Cagra.0686s0058, Cagra.0690s0035, Cagra.0716s0079, Cagra.0792s0005, Cagra.0799s0066, Cagra.0799s0113, Cagra.0824s0042, Cagra.0834s0029, Cagra.0853s0006, Cagra.0876s0019, Cagra.0876s0028, Cagra.0876s0034, Cagra.0884s0014, Cagra.0894s0006, Cagra.0897s0036, Cagra.0897s0083, Cagra.0906s0017, Cagra.0909s0027, Cagra.0914s0014, Cagra.0917s0070, Cagra.0925s0032, Cagra.0925s0039,
Cagra.0926s0098, Cagra.0931s0001, Cagra.0932s0016, Cagra.0946s0045, Cagra.1013s0040, Cagra.1013s0071, Cagra.1022s0003, Cagra.1036s0056, Cagra.1036s0057, Cagra.1036s0068, Cagra.10427s0018, Cagra.10726s0017, Cagra.1080s0012, Cagra.10840s0013, Cagra.1085s0049, Cagra.1110s0011, Cagra.1113s0007, Cagra.11546s0002, Cagra.11546s0011, Cagra.1189s0011, Cagra.1189s0018, Cagra.1189s0052, Cagra.11928s0001, Cagra.1195s0015, Cagra.12113s0009,
Cagra.1249s0007, Cagra.1268s0054, Cagra.12929s0003, Cagra.13170s0009, Cagra.13365s0001, Cagra.1365s0091, Cagra.1365s0101, Cagra.1390s0004, Cagra.14108s0005, Cagra.14503s0003, Cagra.1504s0033, Cagra.1561s0026, Cagra.1629s0017, Cagra.1642s0053, Cagra.1642s0054, Cagra.1655s0062, Cagra.1671s0026, Cagra.1671s0111, Cagra.1671s0198, Cagra.1671s0243, Cagra.1671s0272, Cagra.1681s0056, Cagra.1695s0005, Cagra.1695s0006, Cagra.1742s0001,
Cagra.18132s0001, Cagra.1889s0016, Cagra.1961s0036, Cagra.1961s0100, Cagra.1968s0005, Cagra.1968s0111, Cagra.20943s0006, Cagra.2098s0023, Cagra.2111s0001, Cagra.2117s0034, Cagra.2235s0008, Cagra.2238s0074, Cagra.2240s0040, Cagra.2248s0001, Cagra.2374s0013, Cagra.2374s0043, Cagra.2438s0017, Cagra.2519s0044, Cagra.2519s0059, Cagra.2622s0051, Cagra.2692s0040, Cagra.2774s0005, Cagra.2826s0009, Cagra.2925s0008, Cagra.2935s0012,
Cagra.2935s0015, Cagra.2991s0004, Cagra.2991s0041, Cagra.2991s0053, Cagra.3356s0013, Cagra.3356s0084, Cagra.3356s0092, Cagra.3373s0024, Cagra.3380s0002, Cagra.3474s0001, Cagra.3501s0108, Cagra.3501s0129, Cagra.3527s0012, Cagra.3598s0019, Cagra.3641s0021, Cagra.3807s0050, Cagra.4003s0014, Cagra.4003s0036, Cagra.4205s0012, Cagra.4205s0019, Cagra.4214s0004, Cagra.4237s0010, Cagra.4237s0011, Cagra.4243s0021, Cagra.4306s0009,
Cagra.4395s0092, Cagra.4396s0008, Cagra.4648s0002, Cagra.4909s0037, Cagra.5249s0029, Cagra.5497s0025, Cagra.5641s0016, Cagra.5641s0037, Cagra.5862s0018, Cagra.6160s0012, Cagra.6254s0032, Cagra.6254s0043, Cagra.6296s0002, Cagra.6296s0011, Cagra.6738s0001, Cagra.6942s0003, Cagra.7354s0004, Cagra.7717s0003, Cagra.7717s0004, Cagra.8874s0009, Cagra.9281s0001, Cagra.9757s0009

Regulon: Cagra.0834s0028 targets
